Pathway: Cysteine and methionine metabolism - Citromicrobium sp. JL477
KEGG pathway cij00270
Organism: Citromicrobium sp. JL477 (Prokaryotes > Bacteria > Alphaproteobacteria > Citromicrobium)
Genes are placed on KEGG's reference pathway by orthology. The organism may not use every step.
Only part of this genome's gene assignments is listed here.
Class: Metabolism > Amino acid metabolism

Cysteine and methionine are sulfur-containing amino acids. Cysteine is synthesized from serine through different pathways in different organism groups. In bacteria and plants, cysteine is converted from serine (via acetylserine) by transfer of hydrogen sulfide. In animals, methionine-derived homocysteine is used as sulfur source and its condensation product with serine (cystathionine) is converted to cysteine. Cysteine is metabolized to pyruvate in multiple routes. Methionine is an essential amino acid, which animals cannot synthesize. In bacteria and plants, methionine is synthesized from aspartate. S-Adenosylmethionine (SAM), synthesized from methionine and ATP, is a methyl group donor in many important transfer reactions including DNA methylation for regulation of gene expression. SAM may also be used to regenerate methionine in the methionine salvage pathway.

Reactions:
4-Phospho-L-aspartate => L-Aspartate 4-semialdehyde. L-Aspartate 4-semialdehyde + Orthophosphate + NADP+ <=> 4-Phospho-L-aspartate + NADPH + H+ (R02291, EC 1.2.1.11). Catalysed by aspartate-semialdehyde dehydrogenase: WG74_13475.
L-Homoserine <=> O-Succinyl-L-homoserine. Succinyl-CoA + L-Homoserine <=> CoA + O-Succinyl-L-homoserine (R01777, EC 2.3.1.46). Catalysed by homoserine O-acetyltransferase/O-succinyltransferase: metX (WG74_04990).
L-Homoserine => O-Acetyl-L-homoserine. Acetyl-CoA + L-Homoserine <=> CoA + O-Acetyl-L-homoserine (R01776, EC 2.3.1.31). Catalysed by homoserine O-acetyltransferase/O-succinyltransferase: metX.
2-Oxobutanoate <=> (S)-2-Aminobutanoate. (S)-2-Aminobutanoate + 2-Oxoglutarate <=> 2-Oxobutanoate + L-Glutamate (R10991, EC 2.6.1.42). Catalysed by branched-chain amino acid aminotransferase: WG74_14410.
O-Succinyl-L-homoserine => L-Homocysteine. O-Succinyl-L-homoserine + Hydrogen sulfide <=> L-Homocysteine + Succinate (R01288, EC 2.5.1.-). Catalysed by O-succinylhomoserine sulfhydrylase: WG74_14360.
Mercaptopyruvate => Pyruvate. Mercaptopyruvate + Thioredoxin <=> Hydrogen sulfide + Pyruvate + Thioredoxin disulfide (R03105, EC 2.8.1.2). Catalysed by thiosulfate/3-mercaptopyruvate sulfurtransferase: sseA (WG74_07735).
